Butanoate metabolism - Cellulomonas palmilytica
KEGG pathway cpal00650
Organism: Cellulomonas palmilytica (Prokaryotes > Bacteria > Actinomycetota > Cellulomonas)
Projected from a reference pathway through KEGG orthologs, so not all of it need apply to this organism.
Class: Metabolism > Carbohydrate metabolism

Reactions:
Acetyl-CoA <=> Acetoacetyl-CoA. 2 Acetyl-CoA <=> CoA + Acetoacetyl-CoA (R00238, EC 2.3.1.9). Catalysed by acetyl-CoA C-acetyltransferase: F1D97_00405.
Succinate semialdehyde => Succinate. Succinate semialdehyde + NAD+ + H2O <=> Succinate + NADH + H+ (R00713, EC 1.2.1.16). Catalysed by succinate-semialdehyde dehydrogenase / glutarate-semialdehyde dehydrogenase: F1D97_01245, F1D97_15750.
Succinate semialdehyde => Succinate. Succinate semialdehyde + NADP+ + H2O <=> Succinate + NADPH + H+ (R00714, EC 1.2.1.16, 1.2.1.79). Catalysed by succinate-semialdehyde dehydrogenase / glutarate-semialdehyde dehydrogenase: F1D97_01245, F1D97_15750.
Succinate <=> Fumarate. Quinone + Succinate <=> Hydroquinone + Fumarate (R02164, EC 1.3.5.1). Catalysed by succinate dehydrogenase flavoprotein subunit: F1D97_00740, F1D97_07345; succinate dehydrogenase iron-sulfur subunit: F1D97_07340; succinate dehydrogenase cytochrome b subunit: sdhC (F1D97_07355); succinate dehydrogenase membrane anchor subunit: F1D97_07350.
Pyruvate => Acetyl-CoA. Acetyl-CoA + Formate <=> CoA + Pyruvate (R00212, EC 2.3.1.54). Catalysed by formate C-acetyltransferase: pflB (F1D97_12535).
Pyruvate => (S)-2-Acetolactate. (S)-2-Acetolactate + CO2 <=> 2 Pyruvate (R00226, EC 2.2.1.6). Catalysed by acetolactate synthase I/II/III large subunit: F1D97_08185; acetolactate synthase I/III small subunit: ilvN (F1D97_08190).
Butanal => Butanoyl-CoA. Butanal + CoA + NAD+ <=> Butanoyl-CoA + NADH + H+ (R01172, EC 1.2.1.10). Catalysed by acetaldehyde dehydrogenase / alcohol dehydrogenase: adhE (F1D97_07575).
